Pathway: Chlorocyclohexane and chlorobenzene degradation - Microvirga terrae
KEGG pathway mtez00361
Organism: Microvirga terrae (Prokaryotes > Bacteria > Alphaproteobacteria > Microvirga)
The steps and any description are KEGG's general ones. This genome's genes are matched to them by orthology.
Only part of this genome's gene assignments is listed here.
Class: Metabolism > Xenobiotics biodegradation and metabolism

Reactions:
Chloranil => Tetrachlorohydroquinone. Tetrachlorohydroquinone + NAD+ <=> Chloranil + NADH + H+ (R11585, EC 1.1.1.404). Catalysed by tetrachlorobenzoquinone reductase: HPT29_026805.
Benzene-1,2,4-triol => 2-Maleylacetate. Benzene-1,2,4-triol + Oxygen <=> 2-Maleylacetate (R03891, EC 1.13.11.37). Catalysed by hydroxyquinol 1,2-dioxygenase: HPT29_026305.
2,5-Dichloro-carboxymethylenebut-2-en-4-olide => 2,5-Dichloro-4-oxohex-2-enedioate. 2,5-Dichloro-carboxymethylenebut-2-en-4-olide + H2O <=> 2,5-Dichloro-4-oxohex-2-enedioate (R06835, EC 3.1.1.45). Catalysed by carboxymethylenebutenolidase: HPT29_000295, HPT29_012305, HPT29_023795.
Chloroacetic acid => Glycolate. Chloroacetic acid + H2O <=> Glycolate + Hydrochloric acid (R05287, EC 3.8.1.2, 3.8.1.3). Catalysed by 2-haloacid dehalogenase: HPT29_005370, HPT29_017510; haloacetate dehalogenase: HPT29_006300, HPT29_019925.
cis-2-Chloro-4-carboxymethylenebut-2-en-1,4-olide => 2-Chloromaleylacetate. cis-2-Chloro-4-carboxymethylenebut-2-en-1,4-olide + H2O <=> 2-Chloromaleylacetate (R05511, EC 3.1.1.45). Catalysed by carboxymethylenebutenolidase: HPT29_000295, HPT29_012305, HPT29_023795.
trans-4-Carboxymethylenebut-2-en-4-olide => 2-Maleylacetate. trans-4-Carboxymethylenebut-2-en-4-olide + H2O <=> 2-Maleylacetate (R06838, EC 3.1.1.45). Catalysed by carboxymethylenebutenolidase: HPT29_000295, HPT29_012305, HPT29_023795.
cis-4-Carboxymethylenebut-2-en-4-olide => 2-Maleylacetate. cis-4-Carboxymethylenebut-2-en-4-olide + H2O <=> 2-Maleylacetate (R03893, EC 3.1.1.45). Catalysed by carboxymethylenebutenolidase: HPT29_000295, HPT29_012305, HPT29_023795.
Protoanemonin => cis-Acetylacrylate. Protoanemonin + H2O <=> cis-Acetylacrylate (R05510, EC 3.1.1.45). Catalysed by carboxymethylenebutenolidase: HPT29_000295, HPT29_012305, HPT29_023795.
4-Chlorocatechol => 5-Chloro-2-hydroxymuconic semialdehyde. 4-Chlorocatechol + Oxygen <=> 5-Chloro-2-hydroxymuconic semialdehyde (R05406, EC 1.13.11.2). Catalysed by catechol 2,3-dioxygenase: HPT29_020950.
2,3,5-Trichlorodienelactone => 2,3,5-Trichloromaleylacetate. 2,3,5-Trichlorodienelactone + H2O <=> 2,3,5-Trichloromaleylacetate (R09136, EC 3.1.1.45). Catalysed by carboxymethylenebutenolidase: HPT29_000295, HPT29_012305, HPT29_023795.
